Organism: Daphnia galeata. Proteins placed by automatic annotation (unreviewed entries).

Other members. Genes: DGAL_LOCUS1922 (A0A8J2RBP3), DGAL_LOCUS3597 (A0A8J2RFN8), DGAL_LOCUS4919 (A0A8J2RHM6), DGAL_LOCUS6184 (A0A8J2RJB3), DGAL_LOCUS8617 (A0A8J2RMX4), DGAL_LOCUS12024 (A0A8J2RQA3), DGAL_LOCUS13263 (A0A8J2RS97), DGAL_LOCUS11807 (A0A8J2S310), DGAL_LOCUS16427 (A0A8J2S8G0), DGAL_LOCUS1836 (A0A8J2WD03), DGAL_LOCUS2278 (A0A8J2WDA3), DGAL_LOCUS4183 (A0A8J2WEQ2), DGAL_LOCUS15582 (A0A8J2WQH5), DGAL_LOCUS16841 (A0A8J2WVB5)

Pathway: glycosylphosphatidylinositol-anchor biosynthesis (glycolipid biosynthesis) in Daphnia galeata.
